AGORA2 Prevotella sp C561: Nucleotide interconversion
Organism: Prevotella sp C561
48 reactions and 26 genes.
Reactions are grouped by the subsystem they have in other AGORA2 strains.

1. 2,3-Cyclic UMP 3-nucleotidohydrolase, EC 3.1.4.16
   2,3-cyclic UMP(1-) + H2O → 3-UMP(2-) + H+  (cytoplasm)
   Genes: HMPREF0666_RS08210

2. 2,3-Cyclic CMP 3-nucleotidohydrolase, EC 3.1.4.16
   2,3-Cyclic CMP + H2O → 3-cmp + H+  (cytoplasm)
   Genes: HMPREF0666_RS08210

3. 2,3-Cyclic AMP 3-nucleotidohydrolase, EC 3.1.4.16
   2,3-Cyclic AMP + H2O → 3-AMP(2-) + H+  (cytoplasm)
   Genes: HMPREF0666_RS08210

4. 2,3-Cyclic GMP 3-nucleotidohydrolase, EC 3.1.4.16
   2,3-Cyclic GMP + H2O → 3-GMP + H+  (cytoplasm)
   Genes: HMPREF0666_RS08210

5. Adenylate Kinase, EC 2.7.4.3
   AMP + ATP ⇌ 2 ADP  (cytoplasm)
   Genes: HMPREF0666_RS09820

6. ADPribose Diphosphatase, EC 3.6.1.13
   ADPribose + H2O → AMP + 2 H+ + alpha-D-Ribose 5-phosphate  (cytoplasm)
   Genes: HMPREF0666_RS04560

7. Adenylosuccinate Synthase, EC 6.3.4.4
   L-aspartate + GTP + IMP → N6-(1,2-Dicarboxyethyl)-AMP + GDP + 2 H+ + phosphate  (cytoplasm)
   Genes: HMPREF0666_RS04520

8. 3, 5-Bisphosphate Nucleotidase, EC 3.1.3.7, 3.1.3.97
   H2O + adenosine 3,5-bismonophosphate(4-) → AMP + phosphate  (cytoplasm)

9. ATPcytidine 5-Phosphotransferase, EC 2.7.1.213, 2.7.1.48
   ATP + Cytidine → ADP + CMP + H+  (cytoplasm)
   Genes: HMPREF0666_RS14695 or HMPREF0666_RS14365

10. cytidine kinase (GTP), EC 2.7.1.213, 2.7.1.48
   Cytidine + GTP → CMP + GDP + H+  (cytoplasm)
   Genes: HMPREF0666_RS14695 or HMPREF0666_RS14365

11. ITPcytidine 5-phosphotransferase, EC 2.7.4.14
   Cytidine + ITP(3-) → CMP + H+ + IDP(3-)  (cytoplasm)
   Genes: HMPREF0666_RS06965 or HMPREF0666_RS02050

12. Cytidylate Kinase (CMP), EC 2.7.4.14, 2.7.4.25
   ATP + CMP ⇌ ADP + CDP  (cytoplasm)
   Genes: HMPREF0666_RS02050 or HMPREF0666_RS06965

13. Ribonucleoside-Diphosphate Reductase (CDP), EC 1.17.4.1
   CDP + Reduced thioredoxin → dCDP + H2O + Oxidized thioredoxin  (cytoplasm)
   Genes: HMPREF0666_RS11270 or HMPREF0666_RS11265

14. Cytidylate Kinase (dCMP), EC 2.7.4.13, 2.7.4.14, 2.7.4.25
   ATP + dCMP ⇌ ADP + dCDP  (cytoplasm)
   Genes: HMPREF0666_RS06965 or HMPREF0666_RS02050

15. Deoxyuridine Phosphorylase, EC 2.4.2.1, 2.4.2.2, 2.4.2.3, 2.4.2.4
   Deoxyuridine + phosphate ⇌ 2-Deoxy-D-ribose 1-phosphate + uracil  (cytoplasm)
   Genes: HMPREF0666_RS04355 or HMPREF0666_RS13370

16. IMP Dehydrogenase, EC 1.1.1.205
   H2O + IMP + NAD+ → H+ + NADH + Xanthosine 5-phosphate  (cytoplasm)
   Genes: HMPREF0666_RS12155

17. GMP Synthase, EC 6.3.5.2
   ATP + L-glutamine + H2O + Xanthosine 5-phosphate → AMP + L-glutamate + GMP + 2 H+ + Diphosphate  (cytoplasm)
   Genes: HMPREF0666_RS09140 or HMPREF0666_RS07730 or HMPREF0666_RS09125

18. Guanylate Kinase (GMP:ATP), EC 2.7.4.8
   ATP + GMP ⇌ ADP + GDP  (cytoplasm)
   Genes: HMPREF0666_RS16385

19. guanylate kinase (GMPdATP), EC 2.7.4.8
   dATP + GMP ⇌ dADP + GDP  (cytoplasm)
   Genes: HMPREF0666_RS16385

20. ATP:AMP Phosphotransferase Ec:2.7.4.11
   ATP + dAMP(2-) ⇌ ADP + dADP  (cytoplasm)
   Genes: HMPREF0666_RS09820

21. 5-Nucleotidase (GMP), EC 3.1.3.5
   GMP + H2O → Guanosine + phosphate  (cytoplasm)
   Genes: HMPREF0666_RS09880 or HMPREF0666_RS08210 or HMPREF0666_RS09875

22. 5-Nucleotidase (XMP), EC 3.1.3.5
   H2O + Xanthosine 5-phosphate → phosphate + xanthosine  (cytoplasm)
   Genes: HMPREF0666_RS09875 or HMPREF0666_RS09880 or HMPREF0666_RS08210

23. Purine-Nucleoside Phosphorylase (Xanthosine), EC 2.4.2.-, 2.4.2.1
   phosphate + xanthosine ⇌ alpha-D-Ribose 1-phosphate + Xanthine  (cytoplasm)
   Genes: HMPREF0666_RS04355 or HMPREF0666_RS13370

24. Purine-Nucleoside Phosphorylase (Adenosine), EC 2.4.2.1
   Adenosine + phosphate ⇌ Adenine + alpha-D-Ribose 1-phosphate  (cytoplasm)
   Genes: HMPREF0666_RS04355 or HMPREF0666_RS13370

25. Nucleoside-Diphosphate Kinase (ATP:GDP), EC 2.7.4.6
   ATP + GDP ⇌ ADP + GTP  (cytoplasm)

26. Nucleoside-Diphosphate Kinase (ATP:UDP), EC 2.7.4.6
   ATP + UDP ⇌ ADP + UTP  (cytoplasm)

27. CTP Synthase (NH3), EC 6.3.4.2
   ATP + Ammonium + UTP → ADP + CTP + 2 H+ + phosphate  (cytoplasm)
   Genes: HMPREF0666_RS13280

28. ribonucleoside-triphosphate reductase (CTP), EC 1.17.4.2
   CTP + Reduced thioredoxin → dCTP + H2O + Oxidized thioredoxin  (cytoplasm)
   Genes: HMPREF0666_RS04330

29. UTPcytidine 5-phosphotransferase, EC 2.7.1.48
   Cytidine + UTP → CMP + H+ + UDP  (cytoplasm)
   Genes: HMPREF0666_RS14695 or HMPREF0666_RS14365

30. ribonucleoside-triphosphate reductase (UTP), EC 1.17.4.2
   Reduced thioredoxin + UTP → dUTP + H2O + Oxidized thioredoxin  (cytoplasm)
   Genes: HMPREF0666_RS04330

31. 5-Nucleotidase (AMP), EC 3.1.3.5
   AMP + H2O → Adenosine + phosphate  (cytoplasm)
   Genes: HMPREF0666_RS09880 or HMPREF0666_RS08210 or HMPREF0666_RS09875

32. guanosine-3,5-bis(diphosphate) 3-diphosphatase, EC 3.1.7.2
   H2O + Guanosine 3,5-bis(diphosphate) → GDP + Diphosphate  (cytoplasm)
   Genes: HMPREF0666_RS05860

33. Ribonucleoside-Diphosphate Reductase (ADP), EC 1.17.4.1
   ADP + Reduced thioredoxin → dADP + H2O + Oxidized thioredoxin  (cytoplasm)
   Genes: HMPREF0666_RS11270 or HMPREF0666_RS11265

34. Ribonucleoside-Diphosphate Reductase (GDP), EC 1.17.4.1
   GDP + Reduced thioredoxin → dGDP + H2O + Oxidized thioredoxin  (cytoplasm)
   Genes: HMPREF0666_RS11270 or HMPREF0666_RS11265

35. Deoxyguanylate Kinase (dGMP:ATP), EC 2.7.4.12, 2.7.4.13, 2.7.4.8
   ATP + dGMP ⇌ ADP + dGDP  (cytoplasm)
   Genes: HMPREF0666_RS16385

36. Ribonucleoside-Diphosphate Reductase (UDP), EC 1.17.4.1
   Reduced thioredoxin + UDP → dUDP + H2O + Oxidized thioredoxin  (cytoplasm)
   Genes: HMPREF0666_RS11270 or HMPREF0666_RS11265

37. ribonucleoside-triphosphate reductase (ATP), EC 1.17.4.2
   ATP + Reduced thioredoxin → dATP + H2O + Oxidized thioredoxin  (cytoplasm)
   Genes: HMPREF0666_RS04330

38. ribonucleoside-triphosphate reductase (GTP), EC 1.17.4.2
   GTP + Reduced thioredoxin → dGTP + H2O + Oxidized thioredoxin  (cytoplasm)
   Genes: HMPREF0666_RS04330

39. Nucleoside triphosphate tripolyhydrolase, EC 3.1.5.1
   dGTP + H2O → Deoxyguanosine + triphosphate(5-)  (cytoplasm)
   Genes: HMPREF0666_RS11785

40. ATP:Deoxyguanosine 5-Phosphotransferase, EC 2.7.1.113
   ATP + Deoxyguanosine → ADP + dGMP + H+  (cytoplasm)
   Genes: (HMPREF0666_RS09630 or HMPREF0666_RS09635) and (HMPREF0666_RS09630 or HMPREF0666_RS09635)

41. 5-Nucleotidase (dGMP), EC 3.1.3.5, 3.1.3.89
   dGMP + H2O → Deoxyguanosine + phosphate  (cytoplasm)
   Genes: HMPREF0666_RS08210 or HMPREF0666_RS09880 or HMPREF0666_RS09875

42. adenylate kinase (Inorganic triphosphate), EC 2.7.4.3
   AMP + triphosphate(5-) ⇌ ADP + Diphosphate  (cytoplasm)
   Genes: HMPREF0666_RS09820

43. Thymidylate Synthase, EC 2.1.1.45
   dUMP + 5,10-Methylenetetrahydrofolate → 7,8-Dihydrofolate + dTMP  (cytoplasm)
   Genes: HMPREF0666_RS02740

44. DTMP Kinase, EC 2.7.4.12, 2.7.4.13, 2.7.4.9
   ATP + dTMP → ADP + dTDP  (cytoplasm)

45. Nucleoside-Diphosphate Kinase (ATP:dTDP), EC 2.7.4.6
   ATP + dTDP ⇌ ADP + dTTP  (cytoplasm)

46. UMP Kinase, EC 2.7.4.14, 2.7.4.22, 2.7.4.4
   ATP + UMP ⇌ ADP + UDP  (cytoplasm)

47. Deoxyadenosine Kinase, EC 2.7.1.145, 2.7.1.74, 2.7.1.76
   ATP + 2-deoxyadenosine → ADP + dAMP(2-) + H+  (cytoplasm)
   Genes: (HMPREF0666_RS09635 or HMPREF0666_RS09630) and (HMPREF0666_RS09635 or HMPREF0666_RS09630)

48. 5-Nucleotidase (dAMP), EC 3.1.3.5, 3.1.3.89
   dAMP(2-) + H2O → 2-deoxyadenosine + phosphate  (cytoplasm)
   Genes: HMPREF0666_RS09880 or HMPREF0666_RS08210 or HMPREF0666_RS09875